Guanine degradation in Paraburkholderia rhizosphaerae

Class: Purine metabolism. Proteins placed by automatic annotation (unreviewed entries).

Sub-pathway: xanthine from guanine
Step 1 of 1: guanine deaminase (EC 3.5.4.3). Genes: BX592_11348 (A0A4R8LMA5)
  guanine + H2O + H(+) = xanthine + NH4(+) [RHEA:14665]
